Chorismate biosynthesis in Aquabacterium lacunae

Class: Metabolic intermediate biosynthesis. Proteins placed by automatic annotation (unreviewed entries).

Sub-pathway: chorismate from D-erythrose 4-phosphate and phosphoenolpyruvate
Step 1 of 7: 3-deoxy-7-phosphoheptulonate synthase (EC 2.5.1.54). Genes: EYS42_12390 (A0A4Q9GW10)
  D-erythrose 4-phosphate + phosphoenolpyruvate + H2O = 7-phospho-2-dehydro-3-deoxy-D-arabino-heptonate + phosphate [RHEA:14717]
Step 2 of 7: 3-dehydroquinate synthase (EC 4.2.3.4). Genes: aroB (EYS42_02830, A0A4Q9H418)
  7-phospho-2-dehydro-3-deoxy-D-arabino-heptonate = 3-dehydroquinate + phosphate [RHEA:21968]
Step 3 of 7: 3-dehydroquinate dehydratase (EC 4.2.1.10). Genes: aroQ (EYS42_03680, A0A4Q9H6C5)
  3-dehydroquinate = 3-dehydroshikimate + H2O [RHEA:21096]
Step 4 of 7: shikimate dehydrogenase (NADP(+)) (EC 1.1.1.25). Genes: aroE (EYS42_13545, A0A4Q9H3U9)
  shikimate + NADP(+) = 3-dehydroshikimate + NADPH + H(+) [RHEA:17737]
Step 5 of 7: shikimate kinase (EC 2.7.1.71). Genes: aroK (EYS42_02370, A0A4Q9H2X5)
  shikimate + ATP = 3-phosphoshikimate + ADP + H(+) [RHEA:13121]
Step 6 of 7: 3-phosphoshikimate 1-carboxyvinyltransferase (EC 2.5.1.19). Genes: cmk (EYS42_03095, A0A4Q9H2Z9)
  3-phosphoshikimate + phosphoenolpyruvate = 5-O-(1-carboxyvinyl)-3-phosphoshikimate + phosphate [RHEA:21256]
Step 7 of 7: chorismate synthase (EC 4.2.3.5). Genes: aroC (EYS42_00795, A0A4Q9H1J3)
  5-O-(1-carboxyvinyl)-3-phosphoshikimate = chorismate + phosphate [RHEA:21020]
